Organism: Pan troglodytes

Receptors in cell-cell communication lists:
GUCY2D: listed by ConnectomeDB2025; inferred from the human pair; PMID 9698373

Ligand: GUCA2B